Aeromonas_bestiarum_S23_bc23_testmultiplegenomes (TheMEMOLab/SalmonMicrobialGenomeAtlas_SMGA): Valine, leucine and isoleucine biosynthesis
Organism: Aeromonas bestiarum
11 reactions and 14 genes.
The model file names no subsystems; reactions are grouped by the subsystem or pathway that their identifiers have in BiGG, VMH, KEGG or MetaCyc, so a group may be only a fragment of its pathway.

- CO2 + NADH + 2-Oxobutanoate ⇌ NAD+ + D-erythro-3-Methylmalate in the cytosol. 2R 3S 3 methylmalate NAD plus oxidoreductase (EC 1.1.1.85), encoded by Aeromonas_bestiarum_S23_bc23__testmultiplegenomes.RAST.CDS.2838.
- Pyruvate + L-Valine ⇌ L-Alanine + 3-Methyl-2-oxobutanoate in the cytosol. L Valine pyruvate aminotransferase (EC 2.6.1.66), encoded by Aeromonas_bestiarum_S23_bc23__testmultiplegenomes.RAST.CDS.3662.
- H2O + Acetyl-CoA + 3-Methyl-2-oxobutanoate → H+ + CoA + 3-Carboxy-3-hydroxy-4-methylpentanoate in the cytosol. acetyl CoA 3 methyl 2 oxobutanoate C acetyltransferase thioester hydrolysing carboxymethyl forming (EC 2.3.3.13, 4.1.3.12), encoded by Aeromonas_bestiarum_S23_bc23__testmultiplegenomes.RAST.CDS.866 or Aeromonas_bestiarum_S23_bc23__testmultiplegenomes.RAST.CDS.2837.
- 3-Carboxy-3-hydroxy-4-methylpentanoate ⇌ H2O + 2-Isopropylmaleate in the cytosol. 2 Isopropylmalate hydro lyase (EC 4.2.1.33), encoded by Aeromonas_bestiarum_S23_bc23__testmultiplegenomes.RAST.CDS.2840 or (Aeromonas_bestiarum_S23_bc23__testmultiplegenomes.RAST.CDS.2839 and Aeromonas_bestiarum_S23_bc23__testmultiplegenomes.RAST.CDS.2840) or Aeromonas_bestiarum_S23_bc23__testmultiplegenomes.RAST.CDS.2839.
- 3-Carboxy-2-hydroxy-4-methylpentanoate ⇌ H2O + 2-Isopropylmaleate in the cytosol. 3 Isopropylmalate hydro lyase (EC 4.2.1.33), encoded by Aeromonas_bestiarum_S23_bc23__testmultiplegenomes.RAST.CDS.2840 or (Aeromonas_bestiarum_S23_bc23__testmultiplegenomes.RAST.CDS.2840 and Aeromonas_bestiarum_S23_bc23__testmultiplegenomes.RAST.CDS.2839) or Aeromonas_bestiarum_S23_bc23__testmultiplegenomes.RAST.CDS.2839.
- NAD+ + 3-Carboxy-2-hydroxy-4-methylpentanoate ⇌ H+ + NADH + 3-Carboxy-4-methyl-2-oxopentanoate in the cytosol. 3 Isopropylmalate NAD plus oxidoreductase (EC 1.1.1.85), encoded by Aeromonas_bestiarum_S23_bc23__testmultiplegenomes.RAST.CDS.2838.
- H+ + 3-Carboxy-4-methyl-2-oxopentanoate → CO2 + 4-Methyl-2-oxopentanoate in the cytosol. R01652, encoded by unknown gene.
- NADP+ + (R)-2,3-Dihydroxy-3-methylbutanoate ⇌ H+ + NADPH + 2-Oxo-3-hydroxyisovalerate in the cytosol. 2 3 Dihydroxy 3 methylbutanoate NADP plus oxidoreductase isomerizing (EC 1.1.1.86), encoded by Aeromonas_bestiarum_S23_bc23__testmultiplegenomes.RAST.CDS.3603.
- NADP+ + (R)-2,3-Dihydroxy-3-methylpentanoate ⇌ H+ + NADPH + (R)-3-Hydroxy-3-methyl-2-oxopentanoate in the cytosol. 2 3 Dihydroxy 3 methylpentanoate NADP plus oxidoreductase isomerizing (EC 1.1.1.86), encoded by Aeromonas_bestiarum_S23_bc23__testmultiplegenomes.RAST.CDS.3603.
- (R)-2,3-Dihydroxy-3-methylpentanoate → H2O + (S)-3-Methyl-2-oxopentanoate in the cytosol. 2 3 Dihydroxy 3 methylpentanoate hydro lyase (EC 4.2.1.9), encoded by Aeromonas_bestiarum_S23_bc23__testmultiplegenomes.RAST.CDS.3832.
- H+ + Pyruvate + 2-Oxobutanoate → CO2 + (S)-2-Aceto-2-hydroxybutanoate in the cytosol. pyruvate 2 oxobutanoate acetaldehydetransferase decarboxylating (EC 2.2.1.6), encoded by (Aeromonas_bestiarum_S23_bc23__testmultiplegenomes.RAST.CDS.2550 or Aeromonas_bestiarum_S23_bc23__testmultiplegenomes.RAST.CDS.2549) or (Aeromonas_bestiarum_S23_bc23__testmultiplegenomes.RAST.CDS.2831 or Aeromonas_bestiarum_S23_bc23__testmultiplegenomes.RAST.CDS.3829) or (Aeromonas_bestiarum_S23_bc23__testmultiplegenomes.RAST.CDS.2829 or Aeromonas_bestiarum_S23_bc23__testmultiplegenomes.RAST.CDS.3830).